Organism: Sphingomonas abaci. Proteins placed by automatic annotation (unreviewed entries).

Sub-pathway: AMP from ADP
Step 1 of 1: adenylate kinase (EC 2.7.4.3). Genes: adk (GGQ96_000252, A0A7W7AFR6)
  AMP + ATP = 2 ADP [RHEA:12973]

Pathway: AMP biosynthesis via salvage pathway (purine metabolism) in Sphingomonas abaci.
